Organism: Aquilegia oxysepala
Source: MapMan bin assignment (PLAZA 5.0)

Genes assigned to this bin (1):
- Aqoxy2G00779

MapMan bin: Cell cycle organisation > mitosis and meiosis > meiotic recombination > DNA strand exchange > DMC1-recruitment protein (BRCA2)
Identifier: 13.3.5.4.2
Parent bin: Cell cycle organisation > mitosis and meiosis > meiotic recombination > DNA strand exchange
